Organism: Mus musculus (translated from human by orthology)
Evidence: text mining, prediction, high-throughput screens or automatic expansion of pathway diagrams; not curated as such by hand

Text-mined or predicted regulation:
1. Yy1 (Transcriptional repressor protein YY1) represses transcription of [this gene product] [ORegAnno, DoRothEA confidence D; PMID 22951020]
2. Transcription factors without a cited paper, each regulates transcription of [this gene product]: Bach2, Glyr1, Kmt2b [ReMap, DoRothEA confidence D]; Cebpa, Ctcf, E2f1, E2f4, Egr1, Esr1, Ets1, Fos, Gata2, Gata3, Hnf4a, Spi1, Stat1, Tfap2c [PAZAR, DoRothEA confidence D]; Ep300 [ENCODE-distal, ENCODE-proximal]; Gtf2b, Rad21 [ENCODE-proximal]

Target: Nup160
Identifier: Q9Z0W3
Protein name: Nuclear pore complex protein Nup160